Pathway: Valine, leucine and isoleucine degradation - Providencia sp. TYF-12
KEGG pathway prov00280
Organism: Providencia sp. TYF-12 (Prokaryotes > Bacteria > Enterobacteria > Providencia)
Projected from a reference pathway through KEGG orthologs, so not all of it need apply to this organism.
Only part of this genome's gene assignments is listed here.
Class: Metabolism > Amino acid metabolism

## Reactions
Enzyme N6-(dihydrolipoyl)lysine => Enzyme N6-(lipoyl)lysine. Enzyme N6-(dihydrolipoyl)lysine + NAD+ <=> Enzyme N6-(lipoyl)lysine + NADH + H+ (R07618, EC 1.8.1.4). Catalysed by dihydrolipoyl dehydrogenase: lpdA (ABE954_07055).
2-Methylbut-2-enoyl-CoA => (2S,3S)-3-Hydroxy-2-methylbutanoyl-CoA. (2S,3S)-3-Hydroxy-2-methylbutanoyl-CoA <=> 2-Methylbut-2-enoyl-CoA + H2O (R04204, EC 4.2.1.17). Catalysed by enoyl-CoA hydratase: paaF (ABE954_01245); 3-hydroxyacyl-CoA dehydrogenase / enoyl-CoA hydratase / 3-hydroxybutyryl-CoA epimerase: fadJ (ABE954_08535); 3-hydroxyacyl-CoA dehydrogenase / enoyl-CoA hydratase / 3-hydroxybutyryl-CoA epimerase / enoyl-CoA isomerase: fadB (ABE954_02945).
(2S,3S)-3-Hydroxy-2-methylbutanoyl-CoA <=> 2-Methylacetoacetyl-CoA. (2S,3S)-3-Hydroxy-2-methylbutanoyl-CoA + NAD+ <=> 2-Methylacetoacetyl-CoA + NADH + H+ (R04203, EC 1.1.1.35). Catalysed by 3-hydroxyacyl-CoA dehydrogenase / enoyl-CoA hydratase / 3-hydroxybutyryl-CoA epimerase: fadJ; 3-hydroxyacyl-CoA dehydrogenase / enoyl-CoA hydratase / 3-hydroxybutyryl-CoA epimerase / enoyl-CoA isomerase: fadB.
2-Methylacetoacetyl-CoA => Propanoyl-CoA + Acetyl-CoA. Propanoyl-CoA + Acetyl-CoA <=> CoA + 2-Methylacetoacetyl-CoA (R00927, EC 2.3.1.16). Catalysed by acetyl-CoA acyltransferase: fadA (ABE954_02940), fadI (ABE954_08530).
Acetyl-CoA <=> Acetoacetyl-CoA. 2 Acetyl-CoA <=> CoA + Acetoacetyl-CoA (R00238, EC 2.3.1.16). Catalysed by acetyl-CoA acyltransferase: fadA, fadI.
2-Methylprop-2-enoyl-CoA => (S)-3-Hydroxyisobutyryl-CoA. 2-Methylprop-2-enoyl-CoA + H2O <=> (S)-3-Hydroxyisobutyryl-CoA (R04224, EC 4.2.1.17). Catalysed by enoyl-CoA hydratase: paaF; 3-hydroxyacyl-CoA dehydrogenase / enoyl-CoA hydratase / 3-hydroxybutyryl-CoA epimerase: fadJ; 3-hydroxyacyl-CoA dehydrogenase / enoyl-CoA hydratase / 3-hydroxybutyryl-CoA epimerase / enoyl-CoA isomerase: fadB.
3-Methylcrotonyl-CoA <=> 3-Hydroxyisovaleryl-CoA. 3-Hydroxyisovaleryl-CoA <=> 3-Methylcrotonyl-CoA + H2O (R04137, EC 4.2.1.17). Catalysed by enoyl-CoA hydratase: paaF; 3-hydroxyacyl-CoA dehydrogenase / enoyl-CoA hydratase / 3-hydroxybutyryl-CoA epimerase: fadJ; 3-hydroxyacyl-CoA dehydrogenase / enoyl-CoA hydratase / 3-hydroxybutyryl-CoA epimerase / enoyl-CoA isomerase: fadB.
